Fructose and mannose metabolism - Arcobacter suis
KEGG pathway asui00051
Organism: Arcobacter suis (Prokaryotes > Bacteria > Campylobacterota > Arcobacter)
The steps and any description are KEGG's general ones. This genome's genes are matched to them by orthology.
Class: Metabolism > Carbohydrate metabolism

[Reactions]
* D-Mannose 6-phosphate <=> D-Mannose 1-phosphate (R01818, EC 5.4.2.8). Catalysed by phosphomannomutase / phosphoglucomutase: ASUIS_2025.
* D-Fructose 1,6-bisphosphate => D-Fructose 6-phosphate. D-Fructose 1,6-bisphosphate + H2O <=> D-Fructose 6-phosphate + Orthophosphate (R00762, EC 3.1.3.11). Catalysed by fructose-1,6-bisphosphatase I: fbp (ASUIS_1319).
* D-Fructose 1,6-bisphosphate <=> D-Glyceraldehyde 3-phosphate. D-Fructose 1,6-bisphosphate <=> Glycerone phosphate + D-Glyceraldehyde 3-phosphate (R01068, EC 4.1.2.13). Catalysed by fructose-bisphosphate aldolase, class II: fbaA (ASUIS_0450).
* D-Glyceraldehyde 3-phosphate <=> Glycerone phosphate (R01015, EC 5.3.1.1). Catalysed by triosephosphate isomerase (TIM): tpiA (ASUIS_2379).
* D-Fructose 1-phosphate <=> Glycerone phosphate + D-Glyceraldehyde (R02568, EC 4.1.2.13). Catalysed by fructose-bisphosphate aldolase, class II: fbaA.
* L-Fuculose 1-phosphate => (S)-Lactaldehyde + Glycerone phosphate. L-Fuculose 1-phosphate <=> Glycerone phosphate + (S)-Lactaldehyde (R02262, EC 4.1.2.17). Catalysed by L-fuculose-phosphate aldolase: ASUIS_1223.
* D-Allose 6-phosphate <=> D-Allulose 6-phosphate (R09030, EC 5.3.1.6). Catalysed by ribose 5-phosphate isomerase B: rpiB (ASUIS_0733).
